Multi-process regulation > circadian clock system > evening element regulation > Evening Complex (EC) > component ELF3
Lotus japonicus, MapMan bin assignment (PLAZA 5.0)

Identifier: 27.1.6.3.2
Parent bin: Multi-process regulation > circadian clock system > evening element regulation > Evening Complex (EC)

Genes assigned to this bin (2):
- Lj3g0013066
- Lj1g0009532
